AGORA2 Neisseria bacilliformis ATCC BAA 1200: Vitamin B12 metabolism
Organism: Neisseria bacilliformis ATCC BAA 1200
11 reactions and 3 genes.
Reactions are grouped by the subsystem they have in other AGORA2 strains.

1. Cobinamide adenyltransferase (CBIAT), EC 2.5.1.17
   ATP + Cobinamide + H+ ⇌ Adenosyl cobinamide + triphosphate(5-)  (cytoplasm)
   Genes: HMPREF9123_RS04990

2. Adenosyl cobinamide kinase (ADOCBIK), EC 2.7.1.156
   Adenosyl cobinamide + ATP → Adenosyl cobinamide phosphate + ADP + H+  (cytoplasm)

3. Adenosyl cobinamide phosphate guanyltransferase (ACBIPGT), EC 2.7.1.156
   Adenosyl cobinamide phosphate + GTP + H+ → Adenosine-GDP-cobinamide + Diphosphate  (cytoplasm)

4. Adenosylcobalamin 5-phosphate synthase (ADOCBLS), EC 3.1.3.73
   Adenosine-GDP-cobinamide + N1-(alpha-D-ribosyl)-5,6-dimethylbenzimidazole → Adenosylcobalamin + GMP + H+  (cytoplasm)

5. Oxygen Independent coproporphyrinogen-III oxidase (CPPPGO2), EC 1.3.99.22
   2 S-Adenosyl-L-methionine + Coproporphyrinogen III → 2 CO2 + 2 5-Deoxyadenosine + 2 L-methionine + Protoporphyrinogen IX  (cytoplasm)
   Genes: HMPREF9123_RS00725

6. cob(I)yrinic acid a,c-diamide adenosyltransferase (CYRDAAT), EC 2.5.1.17
   ATP + Cob(I)yrinate a,c diamide + H+ → Adenosyl cobyrinate diamide + triphosphate(5-)  (cytoplasm)
   Genes: HMPREF9123_RS04990

7. alpha-ribazole 5-phosphate phosphatase (RZ5PP), EC 3.1.3.-
   N1-(5-Phospho-alpha-D-ribosyl)-5,6-dimethylbenzimidazole + H2O → phosphate + N1-(alpha-D-ribosyl)-5,6-dimethylbenzimidazole  (cytoplasm)

8. S adenosyl L methionine uroporphyrinogen III C methyltransferase (UPP3MT3)
   S-Adenosyl-L-methionine + Uroporphyrinogen III ⇌ S-Adenosyl-L-homocysteine + H+ + Precorrin 1  (cytoplasm)
   Genes: HMPREF9123_RS05750

9. S adenosyl L methionine precorrin 1 C methyltransferase (P1CM)
   S-Adenosyl-L-methionine + Precorrin 1 ⇌ S-Adenosyl-L-homocysteine + dihydrosirohydrochlorin  (cytoplasm)
   Genes: HMPREF9123_RS05750

10. sirohydrochlorin dehydrogenase (NAD) (SHCHD2), EC 1.3.1.76, 2.1.1.107
   dihydrosirohydrochlorin + NAD+ → H+ + NADH + sirohydrochlorin  (cytoplasm)

11. sirohydrochlorin ferrochelatase (SHCHF), EC 2.1.1.107, 1.3.1.76, 4.99.1.4
   Fe2+ + sirohydrochlorin → 3 H+ + Siroheme  (cytoplasm)
   Genes: HMPREF9123_RS05750